A KEGG organism pathway
Organism: Mycobacterium lacus (Prokaryotes > Bacteria > Actinomycetota > Mycobacterium)
The steps and any description are KEGG's general ones. This genome's genes are matched to them by orthology.
Only part of this genome's gene assignments is listed here.

## Reactions
* Cephalosporin C => (7R)-7-(5-Carboxy-5-oxopentanoyl)aminocephalosporinate. Cephalosporin C + H2O + Oxygen <=> (7R)-7-(5-Carboxy-5-oxopentanoyl)aminocephalosporinate + Ammonia + Hydrogen peroxide (R07400, EC 1.4.3.3). Catalysed by D-amino-acid oxidase: aao (MLAC_18700).
* Penicillin => Penicilloic acid. Penicillin + H2O <=> Penicilloic acid (R06363, EC 3.5.2.6). Catalysed by beta-lactamase class A: blaC (MLAC_20530).

This pathway is Penicillin and cephalosporin biosynthesis - Mycobacterium lacus.
KEGG pathway mlj00311
Class: Metabolism > Biosynthesis of other secondary metabolites

Penicillins (Penams) and cephalosporins (cephems) are beta-lactam antibiotics containing 6-aminopenicillanate (6-APA) and 7-aminocephalosporanate (7-ACA) nuclei, respectively. 6-APA and 7-ACA are key intermediates for a variety of semisynthetic penicillin and cephalosporin derivatives. Penicillins are produced only by fungi, while cephalosporins (including cephamycins) are produced by fungi and bacteria. Both antibiotics are synthesized from L-2-aminoadipate, L-cysteine and L-valine through a common pathway. It starts with the condensation of these three amino acids by the non-ribosomal peptide synthetase to form the tripeptide delta-(L-2-aminoadipyl)-L-cysteinyl-D-valine (ACV). The linear ACV tripeptide is then converted to bicyclic isopenicillin N by isopenicillin N synthase, in which the beta-lactam ring is formed. Isopenicillin N is the branch point of penicillin and cephalosporin pathways.
